EMBL GEMs Nitrosococcus halophilus Nc 4: Alanine and Aspartate Metabolism
Organism: Nitrosococcus halophilus Nc 4
7 reactions and 11 genes.
The model file names no subsystems; reactions are grouped by the subsystem or pathway that their identifiers have in BiGG, VMH, KEGG or MetaCyc, so a group may be only a fragment of its pathway.

1. Alanine racemase, EC 5.1.1.1
   L-Alanine <-> D-Alanine  (cytosol)
   Genes: WP_013034398.1

2. L-alanine transaminase, EC 2.6.1.2
   2-Oxoglutarate + L-Alanine <-> L-Glutamate + Pyruvate  (cytosol)
   Genes: WP_013031798.1 or WP_013033635.1

3. Aspartate transaminase, EC 2.6.1.1
   2-Oxoglutarate + L-Aspartate <-> L-Glutamate + Oxaloacetate  (cytosol)
   Genes: WP_013032347.1 or WP_013034084.1 or WP_013034111.1

4. E L-alanine-alpha-keto acid aminotransferase, EC 2.6.1.12
   L-Alanine + Oxaloacetate <-> L-Aspartate + Pyruvate  (cytosol)
   Genes: WP_013033688.1

5. Asparagine synthase (glutamine-hydrolysing), EC 6.3.5.4
   L-Aspartate + ATP + L-Glutamine + H2O -> AMP + L-Asparagine + L-Glutamate + H+ + Diphosphate  (cytosol)
   Genes: WP_013031775.1 or WP_013033174.1

6. L-asparaginase, EC 3.5.1.38
   L-Asparagine + H2O -> L-Aspartate + Ammonium  (cytosol)
   Genes: WP_041354659.1

7. L-aspartate oxidase, EC 1.4.3.2
   L-Aspartate + H2O + O2 -> Hydrogen peroxide + Ammonium + Oxaloacetate  (cytosol)
   Genes: WP_013031786.1

Genes: WP_013034398.1, WP_013031798.1, WP_013033635.1, WP_041354659.1, WP_013031775.1, WP_013033174.1, WP_013031786.1, WP_013032347.1, WP_013034084.1, WP_013034111.1, WP_013033688.1